Organism: Callithrix jacchus

Receptors in cell-cell communication lists:
- ACE2: listed by ConnectomeDB2025; inferred from the human pair; PMID 39443717

Ligand: LSR